A KEGG organism pathway
Organism: Solanum verrucosum (Eukaryotes > Plants > Eudicots > Nightshade family)
Genes are placed on KEGG's reference pathway by orthology. The organism may not use every step.
Only part of this genome's gene assignments is listed here.

## Genes
  125813481: putative 1-phosphatidylinositol-3-phosphate 5-kinase FAB1C [K00921; EC 2.7.1.150]
  125821376: putative 1-phosphatidylinositol-3-phosphate 5-kinase FAB1C [K00921; EC 2.7.1.150]
  125838603: vacuolar-processing enzyme-like [K01369; EC 3.4.22.34]
  125823151: N4-(beta-N-acetylglucosaminyl)-L-asparaginase [K01444; EC 3.5.1.26]
  125841030: V-type H+-transporting ATPase subunit d [K02146]
  125813837: V-type H+-transporting ATPase subunit C [K02148]
  125833740: V-type H+-transporting ATPase subunit D [K02149]
  125836680: V-type H+-transporting ATPase subunit F [K02151]
  125827719: V-type proton ATPase subunit c2 [K02155]
  125816501: serine/threonine-protein kinase mTOR [K07203; EC 2.7.11.1]
  125828357: target of rapamycin complex subunit LST8 [K08266]
  125821156: telomere length regulation protein [K11137]
  125827725: AP-2 complex subunit sigma-1 [K11827]
  125832759: beta-galactosidase [K12309; EC 3.2.1.23]
  125826195: AP-1 complex subunit beta-1 [K12392]
  125835661: AP-1 complex subunit sigma 1/2 [K12394]
  125832159: AP-3 complex subunit delta [K12396]
  125837607: AP-3 complex subunit beta [K12397]
  125826821: AP-4 complex subunit epsilon-1 [K12400]
  125814238: AP-4 complex subunit mu-1 [K12402]
  125834211: AP-4 complex subunit sigma-1 [K12403]
  125817261: protein NRT1/ PTR FAMILY 8.1-like [K14638]
  125840910: protein NRT1/ PTR FAMILY 8.3-like [K14638]
  125822422: equilibrative nucleotide transporter 3-like [K15014]
  125836261: biogenesis of lysosome-related organelles complex 1 subunit 2 [K16750]
  125838340: vacuolar protein sorting-associated protein 26A/B [K18466]
  125830930: vacuolar protein sorting-associated protein 29 [K18467]
  125820091: LOW QUALITY PROTEIN: vacuolar protein sorting-associated protein 35B-like [K18468]
  125830185: vacuolar protein sorting-associated protein 35A-like [K18468]
  125841032: AP-5 complex subunit beta-1 [K19022]
  125821133: AP-5 complex subunit zeta-1 [K19025]
  125812685: spatacsin [K19026]
  125838816: zinc finger FYVE domain-containing protein 26 [K19027]
  125824893: vacuolar protein sorting-associated protein 11 [K20179]
  125839193: vacuolar protein sorting-associated protein 16 [K20180]
  125819577: vacuolar protein sorting-associated protein 33A [K20182]
  125818059: biogenesis of lysosome-related organelles complex 1 subunit 1 [K20185]
  125810222: TELO2-interacting protein 1 [K20403]
  125836219: KxDL motif-containing protein 1 [K20818]
  125815259: rabconnectin-3a [K24155]
  125827154: rabconnectin-3b [K24738]

Name of this pathway: Lysosome - Solanum verrucosum
KEGG pathway sver04142
Class: Cellular Processes > Transport and catabolism

Lysosomes are membrane-delimited organelles in animal cells serving as the cell's main digestive compartment to which all sorts of macromolecules are delivered for degradation. They contain more than 40 hydrolases in an acidic environment (pH of about 5). After synthesis in the ER, lysosomal enzymes are decorated with mannose-6-phosphate residues, which are recognized by mannose-6-phosphate receptors in the trans-Golgi network. They are packaged into clathrin-coated vesicles and are transported to late endosomes. Substances for digestion are acquired by the lysosomes via a series of processes including endocytosis, phagocytosis, and autophagy.
